Organism: Wansuia hejianensis. Proteins placed by automatic annotation (unreviewed entries).

Sub-pathway: phenylpyruvate from prephenate
Step 1 of 1: prephenate dehydratase (EC 4.2.1.51); chorismate mutase (EC 5.4.99.5). Genes: pheA (H9Q79_03555, A0A7G9GEZ3)
  prephenate + H(+) = 3-phenylpyruvate + CO2 + H2O [RHEA:21648]
  chorismate = prephenate [RHEA:13897]

Pathway: L-phenylalanine biosynthesis (amino-acid biosynthesis) in Wansuia hejianensis.
